Glycerophospholipid metabolism in Nocardioides aurantiacus

Class: Membrane lipid metabolism. Proteins placed by automatic annotation (unreviewed entries).

Member: glycerol-3-phosphate dehydrogenase [NAD(P)(+)] (EC 1.1.1.94); glycerol-3-phosphate dehydrogenase (NAD(+)) (EC 1.1.1.8). Genes: gpsA (EDD33_3070, A0A3N2CXG5)
  sn-glycerol 3-phosphate + NAD(+) = dihydroxyacetone phosphate + NADH + H(+) [RHEA:11092]
  sn-glycerol 3-phosphate + NADP(+) = dihydroxyacetone phosphate + NADPH + H(+) [RHEA:11096]
